GDP-alpha-D-mannose biosynthesis in Zymobacter palmae

Class: Nucleotide-sugar biosynthesis. Proteins placed by automatic annotation (unreviewed entries).

Sub-pathway: GDP-alpha-D-mannose from alpha-D-mannose 1-phosphate (GTP route)
Step 1 of 1: mannose-1-phosphate guanylyltransferase (EC 2.7.7.13). Genes: ZBT109_2294 (A0A348HHC4)
  alpha-D-mannose 1-phosphate + GTP + H(+) = GDP-alpha-D-mannose + diphosphate [RHEA:15229]
